RNA degradation - Acinetobacter dispersus
KEGG pathway ads03018
Organism: Acinetobacter dispersus (Prokaryotes > Bacteria > other Gammaproteobacteria > Acinetobacter)
The steps and any description are KEGG's general ones. This genome's genes are matched to them by orthology.
Only part of this genome's gene assignments is listed here.
Class: Genetic Information Processing > Folding, sorting and degradation

## Genes
ppk1 (FPL17_00535): polyphosphate kinase 1 [K00937; EC 2.7.4.1]
ppk1 (FPL17_05255): polyphosphate kinase 1 [K00937; EC 2.7.4.1]
pnp (FPL17_12405): polyribonucleotide nucleotidyltransferase [K00962; EC 2.7.7.8]
pcnB (FPL17_11240): polynucleotide adenylyltransferase PcnB [K00970; EC 2.7.7.19]
FPL17_04665: phosphopyruvate hydratase [K01689; EC 4.2.1.11]
rho (FPL17_11110): transcription termination factor Rho [K03628]
rhlB (FPL17_04135): ATP-dependent RNA helicase RhlB [K03732; EC 5.6.2.7]
dnaK (FPL17_14210): molecular chaperone DnaK [K04043]
groL (FPL17_00440): chaperonin GroEL [K04077; EC 5.6.1.7]
FPL17_12190: Rne/Rng family ribonuclease [K08300; EC 3.1.26.12]
rnr (FPL17_16695): ribonuclease R [K12573; EC 3.1.13.1]
